23S rRNA modification in Sulfurisphaera tokodaii 7

Genome GCF_000011205.1 (Crenarchaeota); 1 of 12 orthologous groups present.

- RlhA, 23S rRNA C2501 and tRNA U34 5'-hydroxylation protein RlhA/YrrN/YrrO (COG0826): STK_RS08655 (WP_010979599.1, 380 aa)
Not found in this genome: RlmE (COG0293), RlmF (COG3129), RlmH (COG1576), RlmJ (COG2961), RlmK (COG1092), RlmL (COG0116), RlmM (COG2933), RlmN (COG0820), RluA (COG0564), MrnC (COG1939), YhaM (COG3481)
